MapMan bin: Protein biosynthesis > translation initiation > Pre-Initiation Complex (PIC) module > eIF2 Met-tRNA binding factor activity > eIF2 Met-tRNA binding factor complex > component eIF2-beta
Species: Brassica rapa
Database: MapMan bin assignment (PLAZA 5.0)
Identifier: 17.4.1.2.1.2
Parent bin: Protein biosynthesis > translation initiation > Pre-Initiation Complex (PIC) module > eIF2 Met-tRNA binding factor activity > eIF2 Met-tRNA binding factor complex

Genes assigned to this bin (4):
BraA09t38115Z BraA02t05603Z BraA03t09389Z BraA10t43990Z
